Organism: Panicum hallii
Source: MapMan bin assignment (PLAZA 5.0)

Genes assigned to this bin (7):
Pahal.2G377300, Pahal.3G254300, Pahal.4G259600, Pahal.4G348100, Pahal.5G097800, Pahal.5G537500, Pahal.8G223200

MapMan bin: Protein biosynthesis > ribosome biogenesis > small ribosomal subunit (SSU) > SSU proteome > component RPS15a
Identifier: 17.1.3.1.17
Parent bin: Protein biosynthesis > ribosome biogenesis > small ribosomal subunit (SSU) > SSU proteome
